EMBL GEMs Desulfovibrio gracilis DSM 16080: Pentose phosphate pathway
Organism: Desulfovibrio gracilis DSM 16080
8 reactions and 5 genes.
The model file names no subsystems; reactions are grouped by the subsystem or pathway that their identifiers have in BiGG, VMH, KEGG or MetaCyc, so a group may be only a fragment of its pathway.

reaction | equation | compartment | EC | gene rule | PMID
FBA3: Sedoheptulose 1,7-bisphosphate D-glyceraldehyde-3-phosphate-lyase | Sedoheptulose 1,7-bisphosphate ⇌ Dihydroxyacetone phosphate + D-Erythrose 4-phosphate | cytosol | 4.1.2.13 | - | -
TALA: Transaldolase | Glyceraldehyde 3-phosphate + Sedoheptulose 7-phosphate ⇌ D-Erythrose 4-phosphate + D-Fructose 6-phosphate | cytosol | 2.2.1.2 | WP_078716798.1 | -
TKT2: Transketolase | D-Erythrose 4-phosphate + D-Xylulose 5-phosphate ⇌ D-Fructose 6-phosphate + Glyceraldehyde 3-phosphate | cytosol | 2.2.1.1 | WP_078718022.1 | -
TKT1: Transketolase | Alpha-D-Ribose 5-phosphate + D-Xylulose 5-phosphate ⇌ Glyceraldehyde 3-phosphate + Sedoheptulose 7-phosphate | cytosol | 2.2.1.1 | WP_078718022.1 | -
GND: Phosphogluconate dehydrogenase | 6-Phospho-D-gluconate + NADP+ → CO2 + NADPH + D-Ribulose 5-phosphate | cytosol | 1.1.1.44 | - | -
RPE: Ribulose 5-phosphate 3-epimerase | D-Ribulose 5-phosphate ⇌ D-Xylulose 5-phosphate | cytosol | 5.1.3.1 | WP_078716338.1 | -
RPI: Ribose-5-phosphate isomerase | Alpha-D-Ribose 5-phosphate ⇌ D-Ribulose 5-phosphate | cytosol | 5.3.1.6 | WP_078718031.1 | -
SBP: Sedoheptulose-bisphosphatase | H2O + Sedoheptulose 1,7-bisphosphate → Phosphate + Sedoheptulose 7-phosphate | cytosol | 3.1.3.37 | WP_078716885.1 | -